Polypeptide chain elongation in Mesorhizobium australicum WSM2073

Class: Protein biosynthesis. Proteins placed by automatic annotation (unreviewed entries).

Other members. Genes: efp (Mesau_01309, L0KGZ4), efp (Mesau_04643, L0KNG5)
